Organism: Clostridium amylolyticum. Proteins placed by automatic annotation (unreviewed entries).

Member: glycerol-3-phosphate dehydrogenase [NAD(P)(+)] (EC 1.1.1.94); glycerol-3-phosphate dehydrogenase (NAD(+)) (EC 1.1.1.8). Genes: gpsA (SAMN05444401_1329, A0A1M6D3S7)
  sn-glycerol 3-phosphate + NAD(+) = dihydroxyacetone phosphate + NADH + H(+) [RHEA:11092]
  sn-glycerol 3-phosphate + NADP(+) = dihydroxyacetone phosphate + NADPH + H(+) [RHEA:11096]

Pathway: glycerophospholipid metabolism (membrane lipid metabolism) in Clostridium amylolyticum.
